UDP-N-acetyl-alpha-D-glucosamine biosynthesis in Tenuibacillus multivorans

Class: Nucleotide-sugar biosynthesis. Proteins placed by automatic annotation (unreviewed entries).

Sub-pathway: UDP-N-acetyl-alpha-D-glucosamine from N-acetyl-alpha-D-glucosamine 1-phosphate
Step 1 of 1: UDP-N-acetylglucosamine diphosphorylase (EC 2.7.7.23); glucosamine-1-phosphate N-acetyltransferase (EC 2.3.1.157). Genes: glmU (SAMN05216498_0553, A0A1G9VZM8)
  N-acetyl-alpha-D-glucosamine 1-phosphate + UTP + H(+) = UDP-N-acetyl-alpha-D-glucosamine + diphosphate [RHEA:13509]
  alpha-D-glucosamine 1-phosphate + acetyl-CoA = N-acetyl-alpha-D-glucosamine 1-phosphate + CoA + H(+) [RHEA:13725]
